Galactose metabolism in Bdellovibrio bacteriovorus str Tiberius
Subsystem of AGORA2 Bdellovibrio bacteriovorus str Tiberius, a genome-scale metabolic model of Bdellovibrio bacteriovorus str Tiberius, version 2.01. It holds 5 reactions and 1 gene.

reaction | equation | compartment | EC | gene rule | PMID
b-galactosidase | Water + Lactose => D-Galactose + D-glucose | cytosol | 3.2.1.23 | - | -
Galactokinase | ATP + D-Galactose => ADP + D-galactopyranose 1-phosphate + proton | cytosol | 2.7.1.6 | - | -
UDPglucose-Hexose-1-Phosphate Uridylyltransferase | D-galactopyranose 1-phosphate + UDPglucose <=> D-Glucose 1-phosphate + UDP-D-galactose(2-) | cytosol | 2.7.7.12 | - | -
UTP-Glucose-1-Phosphate Uridylyltransferase | D-Glucose 1-phosphate + proton + UTP <=> Diphosphate + UDPglucose | cytosol | 2.7.7.9 | BDT_RS18275 | -
UDPglucose 4-Epimerase | UDPglucose <=> UDP-D-galactose(2-) | cytosol | 5.1.3.2 | - | -